Organism: Brassica oleracea

Inferred computationally, by protein orthology, from the curated rice pathway; names of forms and residue numbers follow that pathway's proteins.

Steps (the source gives no order):

(1) Arsenite import by aquaporins
Inputs: arsenite(3-) [extracellular region]
Outputs: arsenite(3-) [cytosol]
Catalysed by: Aquaporins [plasma membrane], arsenite transmembrane transporter activity
Where:
  Aquaporins = any of Homologues of NIP1;1, Homologues of NIP3;1, Homologues of PIP2;4, Homologues of PIP2;7
  Homologues of NIP1;1 = any of LOC106310763, Bo5g091760, LOC106340958, LOC106303566, LOC106341002, LOC106305308, LOC106293979
  Homologues of NIP3;1 = any of LOC106322762, LOC106329337
  Homologues of PIP2;4 = any of LOC106312266, LOC106325287, LOC106342882, LOC106328566, LOC106335970, LOC106335633, Bo2g001120, LOC106342548, LOC106316139, LOC106300293
  Homologues of PIP2;7 = any of LOC106301627, LOC106335814, LOC106311980

(2) Conversion of As(V) to As(III)
Inputs: arsenate + GSH
Outputs: GSSG + arsenite(3-)
Compartment: cytosol
Catalysed by: Homologues of HAC1;1, arsenate reductase (glutaredoxin) activity (EC 1.20.4.1)
Where:
  arsenate = arsenic acid
  GSH = glutathionate(1-)
  GSSG = glutathione disulfide(2-)
  Homologues of HAC1;1 = any of LOC106306334, LOC106324629, LOC106331255

(3) Sequesteration of As(III)
Inputs: As(III)-PC [cytosol]
Outputs: As(III)-PC [plant-type vacuole]
Catalysed by: Homologues of ABCC1 [plant-type vacuole membrane], ATPase-coupled arsenite transmembrane transporter activity (EC 7.3.2.7)
Where:
  As(III)-PC = complex of GSH, arsenite(3-)
  Homologues of ABCC1 = any of LOC106343856, LOC106334713, LOC106306138, LOC106341855, LOC106294804

Members (30): Bo2g001120, Bo5g091760, LOC106293979, LOC106294804, LOC106300293, LOC106301627, LOC106303566, LOC106305308, LOC106306138, LOC106306334, LOC106310763, LOC106311980, LOC106312266, LOC106316139, LOC106322762, LOC106324629, LOC106325287, LOC106328566, LOC106329337, LOC106331255, LOC106334713, LOC106335633, LOC106335814, LOC106335970, LOC106340958, LOC106341002, LOC106341855, LOC106342548, LOC106342882, LOC106343856

Name of the pathway: Arsenic uptake and detoxification
Plant Reactome R-BOL-9618218; GO: arsenate ion transmembrane transport (GO:1901684)

Part of: Response to heavy metals